A KEGG organism pathway
Organism: Geobacillus subterraneus (Prokaryotes > Bacteria > Bacilli > Geobacillus)
Projected from a reference pathway through KEGG orthologs, so not all of it need apply to this organism.

[Interactions and regulation (reference wiring, genes placed by orthology)]
GS3922_10310 [cheA] activates GS3922_09815 [cheY]/GS3922_10360 [cheY] and GS3922_10315 [cheB] by phosphorylation.
GS3922_10315 [cheB] activates and inhibits GS3922_03830 [mcp] group (GS3922_03830 [mcp], GS3922_09955 [mcp], GS3922_11390 [mcp], GS3922_12100 [mcp], GS3922_13780 [mcp], GS3922_13865 [mcp], GS3922_16410 [mcp]) by demethylation.
GS3922_03830 [mcp] group activates the complex of GS3922_04365 [cheW]/GS3922_10305 [cheW] + GS3922_10310 [cheA].
GS3922_09815 [cheY]/GS3922_10360 [cheY] acts indirectly on the complex of GS3922_10365 [fliN] + GS3922_10370 [fliM] + GS3922_10420 [fliG].
GS3922_09815 [cheY]/GS3922_10360 [cheY] dissociates from GS3922_10300 [cheC].
GS3922_10300 [cheC] binds GS3922_10295 [cheD].
GS3922_10295 [cheD] activates GS3922_03830 [mcp] group.
The complex of GS3922_10365 [fliN] + GS3922_10370 [fliM] + GS3922_10420 [fliG] acts indirectly on the complex of GS3922_03510 [motA] + GS3922_03505 [motB].
GS3922_05005 [cheR] activates and inhibits GS3922_03830 [mcp] group by methylation.
GS3922_10365 [fliN] inhibits GS3922_09815 [cheY]/GS3922_10360 [cheY] by dephosphorylation.
D-Ribose activates GS3922_00075 [rbsB].

[Genes]
GS3922_03830: hypothetical protein [K03406]
GS3922_09955: chemotaxis protein [K03406]
GS3922_11390: chemotaxis protein [K03406]
GS3922_12100: chemotaxis protein [K03406]
GS3922_13780: chemotaxis protein [K03406]
GS3922_13865: hypothetical protein [K03406]
GS3922_16410: chemotaxis protein [K03406]
GS3922_00075: sugar ABC transporter substrate-binding protein [K10439]
GS3922_10310: chemotaxis protein CheA [K03407; EC 2.7.13.3]
GS3922_04365: chemotaxis protein CheW [K03408]
GS3922_10305: chemotaxis protein CheW [K03408]
GS3922_09815: two-component system response regulator [K03413]
GS3922_10360: two-component system response regulator [K03413]
GS3922_10300: CheY-P-specific phosphatase CheC [K03410]
GS3922_10315: chemotaxis response regulator protein-glutamate methylesterase [K03412; EC 3.1.1.61, 3.5.1.44]
GS3922_10295: chemotaxis protein CheD [K03411; EC 3.5.1.44]
GS3922_05005: chemotaxis protein CheR [K00575; EC 2.1.1.80]
GS3922_10420: flagellar motor switch protein FliG [K02410]
GS3922_10370: flagellar motor switch protein FliM [K02416]
GS3922_10365: flagellar motor switch protein FliN [K02417]
GS3922_03510: flagellar motor protein MotA [K02556]
GS3922_03505: flagellar motor protein MotB [K02557]

The pathway described above: Bacterial chemotaxis - Geobacillus subterraneus
KEGG pathway gsr02030
Class: Cellular Processes > Cell motility
